One subsystem of AGORA2 Oceanobacillus picturae strain S1, a genome-scale metabolic model of Oceanobacillus picturae strain S1, version 2.01: 11 reactions and 13 genes.
Reactions are grouped by the subsystem they have in other AGORA2 strains.

1. acyl-carrier protein synthase, EC 2.7.8.7
   apoprotein + CoA => acyl carrier protein + H+ + adenosine 3,5-bismonophosphate(4-)  (cytoplasm)
   Genes: g.242144.CDS.2202

2. 2 dehydropantoate formaldehyde lyase 3 methyl 2 oxobutanoate forming
   2-Dehydropantoate <=> 3-methyl-2-oxobutanoate + formaldehyde  (cytoplasm)
   Genes: g.242144.CDS.2747

3. 3-methyl-2-oxobutanoate hydroxymethyltransferase, EC 2.1.2.11
   3-methyl-2-oxobutanoate + H2O + 5,10-Methylenetetrahydrofolate => 2-Dehydropantoate + 5,6,7,8-Tetrahydrofolate  (cytoplasm)
   Genes: g.242144.CDS.499 or g.242144.CDS.2747

4. 2 dehydropantoate 2 reductase, EC 1.1.1.169
   2-Dehydropantoate + H+ + NADPH <=> NADP+ + (R)-Pantoate  (cytoplasm)
   Genes: g.242144.CDS.1481 or g.242144.CDS.2379 or g.242144.CDS.2918 or g.242144.CDS.207 or g.242144.CDS.2379 or g.242144.CDS.207 or g.242144.CDS.2918

5. pantothenate synthase, EC 6.3.2.1
   beta-alanine + ATP + (R)-Pantoate => AMP + H+ + (R)-Pantothenate + Diphosphate  (cytoplasm)
   Genes: g.242144.CDS.390

6. Pantothenate Kinase, EC 2.7.1.33
   ATP + (R)-Pantothenate => D-4-Phosphopantothenate + ADP + H+  (cytoplasm)
   Genes: g.242144.CDS.3006 or g.242144.CDS.1275

7. Phosphopantothenate-Cysteine Ligase, EC 6.3.2.-, 6.3.2.5
   D-4-Phosphopantothenate + ATP + L-cysteine => N-((R)-4-Phosphopantothenoyl)-L-cysteine + AMP + H+ + Diphosphate  (cytoplasm)
   Genes: g.242144.CDS.679

8. Phosphopantothenoylcysteine Decarboxylase, EC 4.1.1.36
   N-((R)-4-Phosphopantothenoyl)-L-cysteine + H+ => CO2 + Pantetheine 4-phosphate  (cytoplasm)
   Genes: g.242144.CDS.679 and g.242144.CDS.679

9. Phosphopantetheine Adenylyltransferase (Ec 2.7.7.3)
   ATP + H+ + Pantetheine 4-phosphate => Dephospho-CoA + Diphosphate  (cytoplasm)
   Genes: g.242144.CDS.742

10. Dephospho Coenzyme A Kinase, EC 2.7.1.24
   ATP + Dephospho-CoA => ADP + CoA + H+  (cytoplasm)
   Genes: g.242144.CDS.951

11. (R)-4-Phosphopantothenate:L-Cysteine Ligase Ec:6.3.2.5
   D-4-Phosphopantothenate + CTP + L-cysteine => N-((R)-4-Phosphopantothenoyl)-L-cysteine + CMP + H+ + Diphosphate  (cytoplasm)
   Genes: g.242144.CDS.679

Genes: g.242144.CDS.2747, g.242144.CDS.2202, g.242144.CDS.951, g.242144.CDS.1481, g.242144.CDS.2379, g.242144.CDS.2918, g.242144.CDS.207, g.242144.CDS.499, g.242144.CDS.390, g.242144.CDS.3006, g.242144.CDS.1275, g.242144.CDS.679, g.242144.CDS.742

Subsystem: CoA synthesis